Selenocysteinyl-tRNA(Sec) biosynthesis in Hydrocarboniclastica marina

Class: Aminoacyl-tRNA biosynthesis. Proteins placed by automatic annotation (unreviewed entries).

Sub-pathway: L-seryl-tRNA(Sec) from L-serine and tRNA(Sec)
Step 1 of 1: serine--tRNA ligase (EC 6.1.1.11). Genes: serS (soil367_09790, A0A4P7XJY3)
  tRNA(Ser) + L-serine + ATP = L-seryl-tRNA(Ser) + AMP + diphosphate + H(+) [RHEA:12292]
  tRNA(Sec) + L-serine + ATP = L-seryl-tRNA(Sec) + AMP + diphosphate + H(+) [RHEA:42580]
